A KEGG organism pathway
Organism: Gluconobacter sphaericus (Prokaryotes > Bacteria > Alphaproteobacteria > Gluconobacter)
Genes are placed on KEGG's reference pathway by orthology. The organism may not use every step.

Reactions:
- Propanoyl-CoA <=> Propionyladenylate. Propionyladenylate + CoA <=> AMP + Propanoyl-CoA (R00926, EC 6.2.1.1). Catalysed by acetyl-CoA synthetase: acs (IGS75_02555).
- Propionyladenylate <=> Propanoate. ATP + Propanoate <=> Diphosphate + Propionyladenylate (R01354, EC 6.2.1.1). Catalysed by acetyl-CoA synthetase: acs.
- Enzyme N6-(dihydrolipoyl)lysine => Enzyme N6-(lipoyl)lysine. Enzyme N6-(dihydrolipoyl)lysine + NAD+ <=> Enzyme N6-(lipoyl)lysine + NADH + H+ (R07618, EC 1.8.1.4). Catalysed by dihydrolipoyl dehydrogenase: lpdA (IGS75_12935).
- Acetyl-CoA => Malonyl-CoA. ATP + Acetyl-CoA + HCO3- <=> ADP + Orthophosphate + Malonyl-CoA (R00742, EC 6.4.1.2). Catalysed by acetyl-CoA carboxylase, biotin carboxylase subunit: accC (IGS75_02660), accC (IGS75_07620); acetyl-CoA carboxylase carboxyl transferase subunit alpha: IGS75_10345; acetyl-CoA carboxylase carboxyl transferase subunit beta: IGS75_06630; acetyl-CoA carboxylase biotin carboxyl carrier protein: IGS75_02665, IGS75_07615.
- Methylglyoxal => Hydroxyacetone. Methylglyoxal + NADPH + H+ <=> Hydroxyacetone + NADP+ (R02528, EC 1.1.1.-). Catalysed by NADP-dependent alcohol dehydrogenase: IGS75_11870.

The pathway described above: Propanoate metabolism - Gluconobacter sphaericus
KEGG pathway gsp00640
Class: Metabolism > Carbohydrate metabolism
